Phvul.009G262200 targets
Phaseolus vulgaris, PlantRegMap

Method: promoter motif matches that lie in conserved elements or pass the FunTFBS conservation filter

Targets with a functional binding site (FunTFBS) (217):
Phvul.008G253300, Phvul.003G233200, Phvul.008G119300, Phvul.002G101200, Phvul.004G142200, Phvul.009G137000, Phvul.002G318700, Phvul.009G154600, Phvul.005G132600, Phvul.006G148000, Phvul.009G090200, Phvul.010G158800, Phvul.010G111200, Phvul.009G154300, Phvul.006G074600, Phvul.004G166900, Phvul.004G025800, Phvul.009G025200, Phvul.002G019500, Phvul.001G100200, Phvul.007G027000, Phvul.001G019600, Phvul.010G075600, Phvul.001G218700, Phvul.009G062100,
Phvul.002G253900, Phvul.002G222100, Phvul.001G101100, Phvul.006G059600, Phvul.008G056200, Phvul.010G000300, Phvul.006G107400, Phvul.003G105500, Phvul.003G257700, Phvul.008G024600, Phvul.008G185600, Phvul.006G045300, Phvul.008G099300, Phvul.007G180200, Phvul.002G241200, Phvul.002G062600, Phvul.003G128000, Phvul.007G034400, Phvul.007G161000, Phvul.002G212300, Phvul.004G141400, Phvul.008G139800, Phvul.009G042900, Phvul.004G014600, Phvul.004G060000,
Phvul.002G282200, Phvul.010G056000, Phvul.004G070100, Phvul.001G094900, Phvul.010G087600, Phvul.001G094800, Phvul.001G257800, Phvul.009G240900, Phvul.003G266600, Phvul.009G203000, Phvul.001G174200, Phvul.002G270700, Phvul.005G008900, Phvul.002G319800, Phvul.011G076900, Phvul.008G141400, Phvul.001G022300, Phvul.006G215500, Phvul.011G025400, Phvul.001G190600, Phvul.009G016600, Phvul.001G236800, Phvul.011G171100, Phvul.008G084100, Phvul.009G080800,
Phvul.001G101300, Phvul.008G070400, Phvul.002G122800, Phvul.002G099500, Phvul.001G025000, Phvul.001G213900, Phvul.002G072200, Phvul.002G293700, Phvul.001G190800, Phvul.001G210000, Phvul.006G047600, Phvul.001G104800, Phvul.009G112800, Phvul.003G154400, Phvul.001G052500, Phvul.006G114700, Phvul.003G130200, Phvul.002G085600, Phvul.006G114600, Phvul.008G049800, Phvul.002G169800, Phvul.006G199500, Phvul.007G224500, Phvul.003G235800, Phvul.004G002000,
Phvul.007G023500, Phvul.005G021200, Phvul.011G121500, Phvul.001G173300, Phvul.011G064200, Phvul.001G160200, Phvul.009G209700, Phvul.002G209100, Phvul.004G147200, Phvul.006G168500, Phvul.002G117200, Phvul.004G083600, Phvul.002G110500, Phvul.011G006000, Phvul.010G020100, Phvul.001G044300, Phvul.003G222600, Phvul.007G105800, Phvul.007G191000, Phvul.001G110200, Phvul.008G047000, Phvul.009G017000, Phvul.005G173600, Phvul.004G131600, Phvul.007G035000,
Phvul.005G118700, Phvul.004G082700, Phvul.001G253500, Phvul.009G157500, Phvul.010G049300, Phvul.005G115900, Phvul.011G129300, Phvul.009G261300, Phvul.001G044500, Phvul.010G060400, Phvul.009G002700, Phvul.002G270000, Phvul.003G047400, Phvul.011G092800, Phvul.011G029400, Phvul.004G147800, Phvul.001G001500, Phvul.002G186600, Phvul.002G268200, Phvul.002G121500, Phvul.005G013900, Phvul.011G140600, Phvul.002G036100, Phvul.004G131500, Phvul.007G019100,
Phvul.005G148100, Phvul.010G080300, Phvul.009G121300, Phvul.007G014100, Phvul.011G062500, Phvul.003G091200, Phvul.011G171800, Phvul.010G117100, Phvul.002G053600, Phvul.002G018100, Phvul.002G084900, Phvul.005G017000, Phvul.003G162600, Phvul.008G278600, Phvul.006G105700, Phvul.007G233600, Phvul.002G292000, Phvul.002G231000, Phvul.005G185000, Phvul.002G076900, Phvul.006G035400, Phvul.009G060100, Phvul.008G258300, Phvul.011G056900, Phvul.008G107800,
Phvul.001G009900, Phvul.002G240200, Phvul.005G108200, Phvul.011G056100, Phvul.003G060600, Phvul.002G299100, Phvul.003G200500, Phvul.002G283800, Phvul.009G007100, Phvul.002G116100, Phvul.003G065200, Phvul.005G139100, Phvul.007G029200, Phvul.003G060500, Phvul.003G207100, Phvul.011G180900, Phvul.008G225900, Phvul.001G006300, Phvul.010G155500, Phvul.007G162700, Phvul.011G058400, Phvul.010G058800, Phvul.003G184700, Phvul.004G176000, Phvul.006G087000,
Phvul.002G269900, Phvul.010G060300, Phvul.002G158900, Phvul.006G146700, Phvul.007G011700, Phvul.002G277200, Phvul.008G273200, Phvul.004G008900, Phvul.009G162100, Phvul.001G236700, Phvul.008G061000, Phvul.011G210300, Phvul.002G271500, Phvul.002G155300, Phvul.002G224600, Phvul.008G052600, Phvul.002G058700

Targets with a motif in a conserved element (462):
Phvul.001G003400 Phvul.001G008100 Phvul.001G009800 Phvul.001G018000 Phvul.001G022200 Phvul.001G026500 Phvul.001G047200 Phvul.001G058000 Phvul.001G067600 Phvul.001G074900 Phvul.001G083300 Phvul.001G088000 Phvul.001G088200 Phvul.001G089200 Phvul.001G090100 Phvul.001G094000 Phvul.001G110000 Phvul.001G114900 Phvul.001G119900 Phvul.001G123400 Phvul.001G124100 Phvul.001G131200 Phvul.001G137100 Phvul.001G140200 Phvul.001G155700
Phvul.001G159700 Phvul.001G164500 Phvul.001G165300 Phvul.001G169900 Phvul.001G171100 Phvul.001G171900 Phvul.001G183200 Phvul.001G188800 Phvul.001G190400 Phvul.001G192800 Phvul.001G192900 Phvul.001G197900 Phvul.001G199700 Phvul.001G207400 Phvul.001G211100 Phvul.001G212200 Phvul.001G220900 Phvul.001G229700 Phvul.001G236400 Phvul.001G241400 Phvul.001G242500 Phvul.001G254500 Phvul.001G262100 Phvul.001G262200 Phvul.001G264100
Phvul.001G266600 Phvul.001G269300 Phvul.002G004400 Phvul.002G004500 Phvul.002G009700 Phvul.002G011200 Phvul.002G012300 Phvul.002G014100 Phvul.002G017600 Phvul.002G021100 Phvul.002G021300 Phvul.002G023700 Phvul.002G027300 Phvul.002G028900 Phvul.002G031900 Phvul.002G033900 Phvul.002G034000 Phvul.002G035500 Phvul.002G036700 Phvul.002G039500 Phvul.002G043300 Phvul.002G044400 Phvul.002G046800 Phvul.002G048300 Phvul.002G049000
Phvul.002G053000 Phvul.002G056100 Phvul.002G056900 Phvul.002G057100 Phvul.002G057300 Phvul.002G085900 Phvul.002G088000 Phvul.002G092800 Phvul.002G102600 Phvul.002G112800 Phvul.002G128600 Phvul.002G130100 Phvul.002G135800 Phvul.002G141900 Phvul.002G143900 Phvul.002G146500 Phvul.002G151400 Phvul.002G152200 Phvul.002G158100 Phvul.002G175000 Phvul.002G176300 Phvul.002G186500 Phvul.002G203000 Phvul.002G206300 Phvul.002G209200
Phvul.002G223900 Phvul.002G227700 Phvul.002G236500 Phvul.002G240700 Phvul.002G245400 Phvul.002G246500 Phvul.002G247000 Phvul.002G254500 Phvul.002G258000 Phvul.002G261100 Phvul.002G270600 Phvul.002G272900 Phvul.002G273000 Phvul.002G275000 Phvul.002G277600 Phvul.002G280500 Phvul.002G299800 Phvul.002G302600 Phvul.002G304600 Phvul.002G308200 Phvul.002G317500 Phvul.002G317800 Phvul.002G320400 Phvul.002G322800 Phvul.002G322900
Phvul.002G323700 Phvul.002G324400 Phvul.002G327900 Phvul.002G330100 Phvul.002G332400 Phvul.003G012100 Phvul.003G018100 Phvul.003G026000 Phvul.003G037000 Phvul.003G047800 Phvul.003G050400 Phvul.003G051300 Phvul.003G054000 Phvul.003G056200 Phvul.003G057700 Phvul.003G065300 Phvul.003G089800 Phvul.003G096500 Phvul.003G102000 Phvul.003G102800 Phvul.003G115800 Phvul.003G119800 Phvul.003G129200 Phvul.003G130500 Phvul.003G139700
Phvul.003G141800 Phvul.003G147100 Phvul.003G155000 Phvul.003G155500 Phvul.003G157900 Phvul.003G161200 Phvul.003G164100 Phvul.003G167000 Phvul.003G177100 Phvul.003G178600 Phvul.003G187200 Phvul.003G187800 Phvul.003G189600 Phvul.003G194400 Phvul.003G196000 Phvul.003G203400 Phvul.003G205200 Phvul.003G206200 Phvul.003G209500 Phvul.003G216800 Phvul.003G221700 Phvul.003G224200 Phvul.003G224300 Phvul.003G233800 Phvul.003G237800
Phvul.003G247800 Phvul.003G248500 Phvul.003G255700 Phvul.003G256000 Phvul.003G259100 Phvul.003G260800 Phvul.003G276400 Phvul.003G279500 Phvul.003G282700 Phvul.003G283700 Phvul.003G284100 Phvul.003G294400 Phvul.004G032000 Phvul.004G080300 Phvul.004G082600 Phvul.004G122500 Phvul.004G125900 Phvul.004G135500 Phvul.004G155900 Phvul.004G156300 Phvul.004G162800 Phvul.004G164000 Phvul.004G170000 Phvul.004G172900 Phvul.005G008600
Phvul.005G017100 Phvul.005G020100 Phvul.005G021500 Phvul.005G022900 Phvul.005G027500 Phvul.005G035200 Phvul.005G038800 Phvul.005G043300 Phvul.005G056600 Phvul.005G059600 Phvul.005G065300 Phvul.005G093800 Phvul.005G107100 Phvul.005G111000 Phvul.005G125000 Phvul.005G125800 Phvul.005G127800 Phvul.005G137400 Phvul.005G141000 Phvul.005G142900 Phvul.005G159000 Phvul.005G164400 Phvul.005G164600 Phvul.005G165300 Phvul.005G169600
Phvul.005G170000 Phvul.005G173400 Phvul.006G006600 Phvul.006G042700 Phvul.006G048400 Phvul.006G049400 Phvul.006G058100 Phvul.006G064500 Phvul.006G070000 Phvul.006G074500 Phvul.006G085800 Phvul.006G088900 Phvul.006G096800 Phvul.006G101400 Phvul.006G104800 Phvul.006G105200 Phvul.006G109800 Phvul.006G120400 Phvul.006G121600 Phvul.006G126000 Phvul.006G130400 Phvul.006G133700 Phvul.006G135700 Phvul.006G149700 Phvul.006G152600
Phvul.006G153800 Phvul.006G158200 Phvul.006G170800 Phvul.006G175300 Phvul.006G176000 Phvul.006G178200 Phvul.006G180400 Phvul.006G183100 Phvul.006G183200 Phvul.006G200700 Phvul.006G212000 Phvul.006G221300 Phvul.006G221800 Phvul.007G002300 Phvul.007G005100 Phvul.007G011500 Phvul.007G014700 Phvul.007G016500 Phvul.007G025400 Phvul.007G026700 Phvul.007G032400 Phvul.007G037300 Phvul.007G038600 Phvul.007G046600 Phvul.007G063300
Phvul.007G065000 Phvul.007G066100 Phvul.007G071100 Phvul.007G073300 Phvul.007G078800 Phvul.007G081800 Phvul.007G084000 Phvul.007G084500 Phvul.007G091600 Phvul.007G107100 Phvul.007G125600 Phvul.007G128100 Phvul.007G135700 Phvul.007G156900 Phvul.007G157200 Phvul.007G160300 Phvul.007G161500 Phvul.007G162900 Phvul.007G167600 Phvul.007G169300 Phvul.007G176700 Phvul.007G179700 Phvul.007G182000 Phvul.007G186500 Phvul.007G189900
Phvul.007G194700 Phvul.007G199300 Phvul.007G211300 Phvul.007G215300 Phvul.007G215400 Phvul.007G215800 Phvul.007G218200 Phvul.007G219200 Phvul.007G224200 Phvul.007G239400 Phvul.007G240100 Phvul.007G248000 Phvul.007G266100 Phvul.007G277300 Phvul.007G279800 Phvul.008G003600 Phvul.008G007800 Phvul.008G008700 Phvul.008G010300 Phvul.008G013800 Phvul.008G027800 Phvul.008G043000 Phvul.008G046700 Phvul.008G051200 Phvul.008G052800
Phvul.008G068600 Phvul.008G076900 Phvul.008G083700 Phvul.008G093500 Phvul.008G098900 Phvul.008G107400 Phvul.008G111100 Phvul.008G112100 Phvul.008G120800 Phvul.008G125700 Phvul.008G135600 Phvul.008G137500 Phvul.008G142800 Phvul.008G172700 Phvul.008G179300 Phvul.008G186500 Phvul.008G201000 Phvul.008G202600 Phvul.008G209600 Phvul.008G222400 Phvul.008G231200 Phvul.008G232200 Phvul.008G232400 Phvul.008G233600 Phvul.008G255700
Phvul.008G259900 Phvul.008G263500 Phvul.008G274200 Phvul.008G286400 Phvul.008G289800 Phvul.008G290000 Phvul.009G004700 Phvul.009G013400 Phvul.009G016100 Phvul.009G016900 Phvul.009G021500 Phvul.009G021700 Phvul.009G026000 Phvul.009G035100 Phvul.009G038700 Phvul.009G040500 Phvul.009G054200 Phvul.009G055500 Phvul.009G056800 Phvul.009G058500 Phvul.009G063200 Phvul.009G081900 Phvul.009G084400 Phvul.009G086000 Phvul.009G106000
Phvul.009G107600 Phvul.009G108900 Phvul.009G116100 Phvul.009G130500 Phvul.009G143400 Phvul.009G144200 Phvul.009G144300 Phvul.009G146200 Phvul.009G150500 Phvul.009G156300 Phvul.009G157300 Phvul.009G166100 Phvul.009G168000 Phvul.009G174600 Phvul.009G180800 Phvul.009G186900 Phvul.009G191200 Phvul.009G194400 Phvul.009G199200 Phvul.009G201400 Phvul.009G204500 Phvul.009G213200 Phvul.009G216800 Phvul.009G249500 Phvul.009G252500
Phvul.009G258000 Phvul.010G022000 Phvul.010G039400 Phvul.010G041800 Phvul.010G071100 Phvul.010G086600 Phvul.010G094400 Phvul.010G094600 Phvul.010G108400 Phvul.010G108800 Phvul.010G130800 Phvul.010G132300 Phvul.010G140500 Phvul.010G149200 Phvul.010G150500 Phvul.010G153600 Phvul.011G000700 Phvul.011G000800 Phvul.011G001500 Phvul.011G009900 Phvul.011G013900 Phvul.011G019700 Phvul.011G023700 Phvul.011G027200 Phvul.011G029500
Phvul.011G029700 Phvul.011G034800 Phvul.011G038000 Phvul.011G039000 Phvul.011G039900 Phvul.011G040700 Phvul.011G050100 Phvul.011G055400 Phvul.011G062200 Phvul.011G063700 Phvul.011G069200 Phvul.011G071500 Phvul.011G073300 Phvul.011G076800 Phvul.011G092900 Phvul.011G120600 Phvul.011G120900 Phvul.011G121000 Phvul.011G124500 Phvul.011G124800 Phvul.011G125400 Phvul.011G126500 Phvul.011G126600 Phvul.011G129200 Phvul.011G147300
Phvul.011G147800 Phvul.011G150500 Phvul.011G150600 Phvul.011G177600 Phvul.011G182000 Phvul.011G182100 Phvul.011G210200 Phvul.011G211100 Phvul.011G211400 Phvul.011G212400 Phvul.011G214500 Phvul.011G216700
